Chromatin organisation > nucleosome remodeling > other chromatin remodeling activities > Rad5/16-like group > chromatin remodeling factor (Ris1)
Secale cereale, MapMan bin assignment (PLAZA 5.0)

Identifier: 12.4.8.3.3
Parent bin: Chromatin organisation > nucleosome remodeling > other chromatin remodeling activities > Rad5/16-like group

Genes assigned to this bin (3):
- GWHGASIY010925
- GWHGASIY016187
- GWHGASIY039328
